# Protein biosynthesis > ribosome biogenesis > small ribosomal subunit (SSU) > SSU processome > pre-40S ribosomal subunit nuclear assembly > UtpC module > assembly factor (RRP7)

Organism: Lupinus albus
Source: MapMan bin assignment (PLAZA 5.0)

Genes assigned to this bin (1):
- Lalb_Chr18g0059201

Identifier: 17.1.3.2.1.4.2
Parent bin: Protein biosynthesis > ribosome biogenesis > small ribosomal subunit (SSU) > SSU processome > pre-40S ribosomal subunit nuclear assembly > UtpC module
